Transport, extracellular in Flavonifractor plautii ERR2221213 (part 1 of 2)
Subsystem of AGORA2 Flavonifractor plautii ERR2221213, a genome-scale metabolic model of Flavonifractor plautii ERR2221213, version 2.01. It holds 138 reactions and 142 genes.

reaction | equation | compartment | EC | gene rule | PMID
ACACt2: Acetoacetate Transport via Proton Symport | Acetoacetate [extracellular space] + H+ [extracellular space] <=> Acetoacetate [cytosol] + H+ [cytosol] | several | - | ERR2221213.contigs.RAST.CDS.2500 or ERR2221213.contigs.RAST.CDS.2243 | -
ACALDt: Acetaldehyde Reversible Transport | Acetaldehyde [extracellular space] <=> Acetaldehyde [cytosol] | several | - | - | -
ACGApts: N-Acetyl-D-glucosamine transport via PEP:Pyr PTS | N-acetyl-D-glucosamine [extracellular space] + Phosphoenolpyruvate [cytosol] => N-acetyl-D-glucosamine 6-phosphate(2-) [cytosol] + Pyruvate [cytosol] | several | 2.7.1.69 | ERR2221213.contigs.RAST.CDS.759 and ERR2221213.contigs.RAST.CDS.758 and unknown genes | -
ACtr: acetate transporter | Acetate [extracellular space] <=> Acetate [cytosol] | several | - | - | -
ADOCBLabc: Adenosylcobalamin transport via ABC system | Adenosylcobalamin [extracellular space] + ATP [cytosol] + H2O [cytosol] => Adenosylcobalamin [cytosol] + ADP [cytosol] + H+ [cytosol] + phosphate [cytosol] | several | - | (ERR2221213.contigs.RAST.CDS.370 or ERR2221213.contigs.RAST.CDS.1665 or ERR2221213.contigs.RAST.CDS.3788) and (ERR2221213.contigs.RAST.CDS.368 or ERR2221213.contigs.RAST.CDS.1663) and (ERR2221213.contigs.RAST.CDS.1664 or ERR2221213.contigs.RAST.CDS.369 or ERR2221213.contigs.RAST.CDS.3787 or ERR2221213.contigs.RAST.CDS.2988) | -
ALAASPabc: L-alanyl-L-aspartate transport via ABC system | L-alanyl-L-aspartate [extracellular space] + ATP [cytosol] + H2O [cytosol] => ADP [cytosol] + L-alanyl-L-aspartate [cytosol] + H+ [cytosol] + phosphate [cytosol] | several | - | (ERR2221213.contigs.RAST.CDS.1651 or ERR2221213.contigs.RAST.CDS.4346 or ERR2221213.contigs.RAST.CDS.2484 or ERR2221213.contigs.RAST.CDS.2813 or ERR2221213.contigs.RAST.CDS.1681 or ERR2221213.contigs.RAST.CDS.3569 or ERR2221213.contigs.RAST.CDS.631 or ERR2221213.contigs.RAST.CDS.3568) or (ERR2221213.contigs.RAST.CDS.1683 or ERR2221213.contigs.RAST.CDS.1653 or ERR2221213.contigs.RAST.CDS.629 or ERR2221213.contigs.RAST.CDS.4348) or (ERR2221213.contigs.RAST.CDS.2817 or ERR2221213.contigs.RAST.CDS.2485 or ERR2221213.contigs.RAST.CDS.630 or ERR2221213.contigs.RAST.CDS.1682 or ERR2221213.contigs.RAST.CDS.4347) or (ERR2221213.contigs.RAST.CDS.3516 or ERR2221213.contigs.RAST.CDS.2488 or ERR2221213.contigs.RAST.CDS.2782) or (ERR2221213.contigs.RAST.CDS.1655 or ERR2221213.contigs.RAST.CDS.632 or ERR2221213.contigs.RAST.CDS.4328 or ERR2221213.contigs.RAST.CDS.4345 or ERR2221213.contigs.RAST.CDS.1685 or ERR2221213.contigs.RAST.CDS.1656 or ERR2221213.contigs.RAST.CDS.2816 or ERR2221213.contigs.RAST.CDS.3564 or ERR2221213.contigs.RAST.CDS.1657) | -
ALAGLNabc: L-alanyl-L-glutamine transport via ABC system | L-alanyl-L-glutamine [extracellular space] + ATP [cytosol] + H2O [cytosol] => ADP [cytosol] + L-alanyl-L-glutamine [cytosol] + H+ [cytosol] + phosphate [cytosol] | several | - | (ERR2221213.contigs.RAST.CDS.4346 or ERR2221213.contigs.RAST.CDS.2484 or ERR2221213.contigs.RAST.CDS.1651 or ERR2221213.contigs.RAST.CDS.1681 or ERR2221213.contigs.RAST.CDS.3569 or ERR2221213.contigs.RAST.CDS.631 or ERR2221213.contigs.RAST.CDS.3568 or ERR2221213.contigs.RAST.CDS.2813) or (ERR2221213.contigs.RAST.CDS.4348 or ERR2221213.contigs.RAST.CDS.629 or ERR2221213.contigs.RAST.CDS.1653 or ERR2221213.contigs.RAST.CDS.1683) or (ERR2221213.contigs.RAST.CDS.2817 or ERR2221213.contigs.RAST.CDS.2485 or ERR2221213.contigs.RAST.CDS.1682 or ERR2221213.contigs.RAST.CDS.630 or ERR2221213.contigs.RAST.CDS.4347) or (ERR2221213.contigs.RAST.CDS.2782 or ERR2221213.contigs.RAST.CDS.3516 or ERR2221213.contigs.RAST.CDS.2488) or (ERR2221213.contigs.RAST.CDS.1655 or ERR2221213.contigs.RAST.CDS.4328 or ERR2221213.contigs.RAST.CDS.632 or ERR2221213.contigs.RAST.CDS.4345 or ERR2221213.contigs.RAST.CDS.1656 or ERR2221213.contigs.RAST.CDS.1685 or ERR2221213.contigs.RAST.CDS.3564 or ERR2221213.contigs.RAST.CDS.2816 or ERR2221213.contigs.RAST.CDS.1657) | -
ALAGLUabc: L-alanyl-L-glutamate transport via ABC system | L-alanyl-L-glutamate [extracellular space] + ATP [cytosol] + H2O [cytosol] => ADP [cytosol] + L-alanyl-L-glutamate [cytosol] + H+ [cytosol] + phosphate [cytosol] | several | - | (ERR2221213.contigs.RAST.CDS.2813 or ERR2221213.contigs.RAST.CDS.1681 or ERR2221213.contigs.RAST.CDS.3569 or ERR2221213.contigs.RAST.CDS.631 or ERR2221213.contigs.RAST.CDS.3568 or ERR2221213.contigs.RAST.CDS.1651 or ERR2221213.contigs.RAST.CDS.4346 or ERR2221213.contigs.RAST.CDS.2484) or (ERR2221213.contigs.RAST.CDS.629 or ERR2221213.contigs.RAST.CDS.1683 or ERR2221213.contigs.RAST.CDS.1653 or ERR2221213.contigs.RAST.CDS.4348) or (ERR2221213.contigs.RAST.CDS.2485 or ERR2221213.contigs.RAST.CDS.630 or ERR2221213.contigs.RAST.CDS.1682 or ERR2221213.contigs.RAST.CDS.4347 or ERR2221213.contigs.RAST.CDS.2817) or (ERR2221213.contigs.RAST.CDS.3516 or ERR2221213.contigs.RAST.CDS.2782 or ERR2221213.contigs.RAST.CDS.2488) or (ERR2221213.contigs.RAST.CDS.2816 or ERR2221213.contigs.RAST.CDS.3564 or ERR2221213.contigs.RAST.CDS.1657 or ERR2221213.contigs.RAST.CDS.1685 or ERR2221213.contigs.RAST.CDS.1656 or ERR2221213.contigs.RAST.CDS.4345 or ERR2221213.contigs.RAST.CDS.1655 or ERR2221213.contigs.RAST.CDS.632 or ERR2221213.contigs.RAST.CDS.4328) | -
ALAGLYabc: L-alanylglycine transport via ABC system | L-alanylglycine [extracellular space] + ATP [cytosol] + H2O [cytosol] => ADP [cytosol] + L-alanylglycine [cytosol] + H+ [cytosol] + phosphate [cytosol] | several | - | (ERR2221213.contigs.RAST.CDS.1681 or ERR2221213.contigs.RAST.CDS.3568 or ERR2221213.contigs.RAST.CDS.3569 or ERR2221213.contigs.RAST.CDS.631 or ERR2221213.contigs.RAST.CDS.2813 or ERR2221213.contigs.RAST.CDS.4346 or ERR2221213.contigs.RAST.CDS.2484 or ERR2221213.contigs.RAST.CDS.1651) or (ERR2221213.contigs.RAST.CDS.4348 or ERR2221213.contigs.RAST.CDS.1653 or ERR2221213.contigs.RAST.CDS.1683 or ERR2221213.contigs.RAST.CDS.629) or (ERR2221213.contigs.RAST.CDS.2817 or ERR2221213.contigs.RAST.CDS.2485 or ERR2221213.contigs.RAST.CDS.630 or ERR2221213.contigs.RAST.CDS.1682 or ERR2221213.contigs.RAST.CDS.4347) or (ERR2221213.contigs.RAST.CDS.2782 or ERR2221213.contigs.RAST.CDS.3516 or ERR2221213.contigs.RAST.CDS.2488) or (ERR2221213.contigs.RAST.CDS.4345 or ERR2221213.contigs.RAST.CDS.632 or ERR2221213.contigs.RAST.CDS.4328 or ERR2221213.contigs.RAST.CDS.1655 or ERR2221213.contigs.RAST.CDS.1657 or ERR2221213.contigs.RAST.CDS.2816 or ERR2221213.contigs.RAST.CDS.3564 or ERR2221213.contigs.RAST.CDS.1685 or ERR2221213.contigs.RAST.CDS.1656) | -
ALAHISabc: L-alanyl-L-histidine transport via ABC system | L-alanyl-L-histidine [extracellular space] + ATP [cytosol] + H2O [cytosol] => ADP [cytosol] + L-alanyl-L-histidine [cytosol] + H+ [cytosol] + phosphate [cytosol] | several | - | (ERR2221213.contigs.RAST.CDS.3569 or ERR2221213.contigs.RAST.CDS.631 or ERR2221213.contigs.RAST.CDS.3568 or ERR2221213.contigs.RAST.CDS.1681 or ERR2221213.contigs.RAST.CDS.2813 or ERR2221213.contigs.RAST.CDS.2484 or ERR2221213.contigs.RAST.CDS.4346 or ERR2221213.contigs.RAST.CDS.1651) or (ERR2221213.contigs.RAST.CDS.4348 or ERR2221213.contigs.RAST.CDS.629 or ERR2221213.contigs.RAST.CDS.1653 or ERR2221213.contigs.RAST.CDS.1683) or (ERR2221213.contigs.RAST.CDS.1682 or ERR2221213.contigs.RAST.CDS.630 or ERR2221213.contigs.RAST.CDS.2485 or ERR2221213.contigs.RAST.CDS.4347 or ERR2221213.contigs.RAST.CDS.2817) or (ERR2221213.contigs.RAST.CDS.2488 or ERR2221213.contigs.RAST.CDS.3516 or ERR2221213.contigs.RAST.CDS.2782) or (ERR2221213.contigs.RAST.CDS.4345 or ERR2221213.contigs.RAST.CDS.1655 or ERR2221213.contigs.RAST.CDS.632 or ERR2221213.contigs.RAST.CDS.4328 or ERR2221213.contigs.RAST.CDS.3564 or ERR2221213.contigs.RAST.CDS.2816 or ERR2221213.contigs.RAST.CDS.1657 or ERR2221213.contigs.RAST.CDS.1685 or ERR2221213.contigs.RAST.CDS.1656) | -
ALALEUabc: L-alanyl-L-leucine transport via ABC system | L-alanyl-L-leucine [extracellular space] + ATP [cytosol] + H2O [cytosol] => ADP [cytosol] + L-alanyl-L-leucine [cytosol] + H+ [cytosol] + phosphate [cytosol] | several | - | (ERR2221213.contigs.RAST.CDS.4346 or ERR2221213.contigs.RAST.CDS.2484 or ERR2221213.contigs.RAST.CDS.1651 or ERR2221213.contigs.RAST.CDS.1681 or ERR2221213.contigs.RAST.CDS.3569 or ERR2221213.contigs.RAST.CDS.631 or ERR2221213.contigs.RAST.CDS.3568 or ERR2221213.contigs.RAST.CDS.2813) or (ERR2221213.contigs.RAST.CDS.629 or ERR2221213.contigs.RAST.CDS.1653 or ERR2221213.contigs.RAST.CDS.1683 or ERR2221213.contigs.RAST.CDS.4348) or (ERR2221213.contigs.RAST.CDS.4347 or ERR2221213.contigs.RAST.CDS.1682 or ERR2221213.contigs.RAST.CDS.630 or ERR2221213.contigs.RAST.CDS.2485 or ERR2221213.contigs.RAST.CDS.2817) or (ERR2221213.contigs.RAST.CDS.3516 or ERR2221213.contigs.RAST.CDS.2488 or ERR2221213.contigs.RAST.CDS.2782) or (ERR2221213.contigs.RAST.CDS.2816 or ERR2221213.contigs.RAST.CDS.3564 or ERR2221213.contigs.RAST.CDS.1657 or ERR2221213.contigs.RAST.CDS.1685 or ERR2221213.contigs.RAST.CDS.1656 or ERR2221213.contigs.RAST.CDS.4345 or ERR2221213.contigs.RAST.CDS.1655 or ERR2221213.contigs.RAST.CDS.632 or ERR2221213.contigs.RAST.CDS.4328) | -
ALATHRabc: L-alanyl-L-threonine transport via ABC system | L-alanyl-L-threonine [extracellular space] + ATP [cytosol] + H2O [cytosol] => ADP [cytosol] + L-alanyl-L-threonine [cytosol] + H+ [cytosol] + phosphate [cytosol] | several | - | (ERR2221213.contigs.RAST.CDS.1651 or ERR2221213.contigs.RAST.CDS.4346 or ERR2221213.contigs.RAST.CDS.2484 or ERR2221213.contigs.RAST.CDS.2813 or ERR2221213.contigs.RAST.CDS.1681 or ERR2221213.contigs.RAST.CDS.3568 or ERR2221213.contigs.RAST.CDS.3569 or ERR2221213.contigs.RAST.CDS.631) or (ERR2221213.contigs.RAST.CDS.4348 or ERR2221213.contigs.RAST.CDS.629 or ERR2221213.contigs.RAST.CDS.1683 or ERR2221213.contigs.RAST.CDS.1653) or (ERR2221213.contigs.RAST.CDS.2817 or ERR2221213.contigs.RAST.CDS.2485 or ERR2221213.contigs.RAST.CDS.1682 or ERR2221213.contigs.RAST.CDS.630 or ERR2221213.contigs.RAST.CDS.4347) or (ERR2221213.contigs.RAST.CDS.3516 or ERR2221213.contigs.RAST.CDS.2782 or ERR2221213.contigs.RAST.CDS.2488) or (ERR2221213.contigs.RAST.CDS.4345 or ERR2221213.contigs.RAST.CDS.1655 or ERR2221213.contigs.RAST.CDS.632 or ERR2221213.contigs.RAST.CDS.4328 or ERR2221213.contigs.RAST.CDS.2816 or ERR2221213.contigs.RAST.CDS.3564 or ERR2221213.contigs.RAST.CDS.1657 or ERR2221213.contigs.RAST.CDS.1685 or ERR2221213.contigs.RAST.CDS.1656) | -
ALAt4r: Alanine-Sodium symporter | L-alanine [extracellular space] + Sodium [extracellular space] <=> L-alanine [cytosol] + Sodium [cytosol] | several | - | ERR2221213.contigs.RAST.CDS.3765 | -
ALLTNt2r: Allatoin transport in via proton symport | Allantoin [extracellular space] + H+ [extracellular space] <=> Allantoin [cytosol] + H+ [cytosol] | several | - | ERR2221213.contigs.RAST.CDS.2428 | -
ARBTpts: arbutin transport via PEP:Pyr PTS | Arbutin [extracellular space] + Phosphoenolpyruvate [cytosol] => Arbutin 6-phosphate [cytosol] + Pyruvate [cytosol] | several | - | ERR2221213.contigs.RAST.CDS.759 and unknown genes and ERR2221213.contigs.RAST.CDS.758 | -
ARBabc: L-arabinose transport via ABC system | L-arabinose [extracellular space] + ATP [cytosol] + H2O [cytosol] => ADP [cytosol] + L-arabinose [cytosol] + H+ [cytosol] + phosphate [cytosol] | several | 3.6.3.17 | ERR2221213.contigs.RAST.CDS.1467 or ERR2221213.contigs.RAST.CDS.911 | -
ARSENBabc: arsenobetaine transport in via ABC system | Arsenobetaine [extracellular space] + ATP [cytosol] + H2O [cytosol] => ADP [cytosol] + Arsenobetaine [cytosol] + H+ [cytosol] + phosphate [cytosol] | several | - | ERR2221213.contigs.RAST.CDS.287 and unknown gene and ERR2221213.contigs.RAST.CDS.287 | -
ASPt2r: L-aspartate reversible transport via proton symport | L-aspartate [extracellular space] + H+ [extracellular space] <=> L-aspartate [cytosol] + H+ [cytosol] | several | - | - | -
BHBtp: Transport of (R)-3-hydroxybutanoate [extraorganism-cytosol](passive) | (R)-3-hydroxybutyrate [extracellular space] <=> (R)-3-hydroxybutyrate [cytosol] | several | - | ERR2221213.contigs.RAST.CDS.1629 or ERR2221213.contigs.RAST.CDS.2231 or ERR2221213.contigs.RAST.CDS.2626 or ERR2221213.contigs.RAST.CDS.3627 or ERR2221213.contigs.RAST.CDS.2224 | -
BTNabc: Biotin transport via ABC system | ATP [cytosol] + Biotin [extracellular space] + H2O [cytosol] => ADP [cytosol] + Biotin [cytosol] + H+ [cytosol] + phosphate [cytosol] | several | - | ERR2221213.contigs.RAST.CDS.1083 | -
BUTSO3abc: butanesulfonate transport via ABC system | ATP [cytosol] + butanesulfonate [extracellular space] + H2O [cytosol] => ADP [cytosol] + butanesulfonate [cytosol] + H+ [cytosol] + phosphate [cytosol] | several | - | unknown genes and ERR2221213.contigs.RAST.CDS.3878 | -
BUTt2r: Butyrate Transport via Proton Symport, Reversible | Butyrate [extracellular space] + H+ [extracellular space] <=> Butyrate [cytosol] + H+ [cytosol] | several | - | ERR2221213.contigs.RAST.CDS.2500 or ERR2221213.contigs.RAST.CDS.2243 | -
CAt4i: Calcium transport via proton antiport, irreversible | calcium(2+) [extracellular space] + H+ [cytosol] => calcium(2+) [cytosol] + H+ [extracellular space] | several | - | - | -
CBL1abc: Cob(1)alamin transport via ABC system | ATP [cytosol] + Cob(I)alamin [extracellular space] + H2O [cytosol] => ADP [cytosol] + Cob(I)alamin [cytosol] + H+ [cytosol] + phosphate [cytosol] | several | 3.6.3.33 | (ERR2221213.contigs.RAST.CDS.1663 or ERR2221213.contigs.RAST.CDS.368) and (ERR2221213.contigs.RAST.CDS.3788 or ERR2221213.contigs.RAST.CDS.1665 or ERR2221213.contigs.RAST.CDS.370) and unknown gene and (ERR2221213.contigs.RAST.CDS.2988 or ERR2221213.contigs.RAST.CDS.3787 or ERR2221213.contigs.RAST.CDS.369 or ERR2221213.contigs.RAST.CDS.1664) | -
CBL2abc: Cob(II)alamin transport via ABC system | ATP [cytosol] + Cob(II)alamin [extracellular space] + H2O [cytosol] => ADP [cytosol] + Cob(II)alamin [cytosol] + H+ [cytosol] + phosphate [cytosol] | several | - | (ERR2221213.contigs.RAST.CDS.368 or ERR2221213.contigs.RAST.CDS.1663) and (ERR2221213.contigs.RAST.CDS.370 or ERR2221213.contigs.RAST.CDS.1665 or ERR2221213.contigs.RAST.CDS.3788) and (ERR2221213.contigs.RAST.CDS.369 or ERR2221213.contigs.RAST.CDS.1664 or ERR2221213.contigs.RAST.CDS.2988 or ERR2221213.contigs.RAST.CDS.3787) | -
CD2abc1: cadmium transport out via ABC system | ATP [cytosol] + Cadmium [cytosol] + H2O [cytosol] => ADP [cytosol] + Cadmium [extracellular space] + H+ [cytosol] + phosphate [cytosol] | several | 3.6.3.3, 3.6.3.46 | ERR2221213.contigs.RAST.CDS.1112 or ERR2221213.contigs.RAST.CDS.3707 or ERR2221213.contigs.RAST.CDS.3012 or ERR2221213.contigs.RAST.CDS.1072 or ERR2221213.contigs.RAST.CDS.2850 | -
CGLYabc: L-cysteinylglycine transport via ABC system | ATP [cytosol] + L-cysteinylglycine [extracellular space] + H2O [cytosol] => ADP [cytosol] + L-cysteinylglycine [cytosol] + H+ [cytosol] + phosphate [cytosol] | several | - | (ERR2221213.contigs.RAST.CDS.2813 or ERR2221213.contigs.RAST.CDS.631 or ERR2221213.contigs.RAST.CDS.3569 or ERR2221213.contigs.RAST.CDS.3568 or ERR2221213.contigs.RAST.CDS.1681 or ERR2221213.contigs.RAST.CDS.1651 or ERR2221213.contigs.RAST.CDS.2484 or ERR2221213.contigs.RAST.CDS.4346) or (ERR2221213.contigs.RAST.CDS.629 or ERR2221213.contigs.RAST.CDS.1683 or ERR2221213.contigs.RAST.CDS.1653 or ERR2221213.contigs.RAST.CDS.4348) or (ERR2221213.contigs.RAST.CDS.2817 or ERR2221213.contigs.RAST.CDS.4347 or ERR2221213.contigs.RAST.CDS.2485 or ERR2221213.contigs.RAST.CDS.630 or ERR2221213.contigs.RAST.CDS.1682) or (ERR2221213.contigs.RAST.CDS.2488 or ERR2221213.contigs.RAST.CDS.3516 or ERR2221213.contigs.RAST.CDS.2782) or (ERR2221213.contigs.RAST.CDS.4345 or ERR2221213.contigs.RAST.CDS.1655 or ERR2221213.contigs.RAST.CDS.632 or ERR2221213.contigs.RAST.CDS.4328 or ERR2221213.contigs.RAST.CDS.2816 or ERR2221213.contigs.RAST.CDS.3564 or ERR2221213.contigs.RAST.CDS.1657 or ERR2221213.contigs.RAST.CDS.1685 or ERR2221213.contigs.RAST.CDS.1656) | -
CO2t: CO2 Transporter via Diffusion | CO2 [extracellular space] <=> CO2 [cytosol] | several | - | - | -
COBALTt5: cobalt transport in/out via permease (no H+) | Co2+ [cytosol] <=> Co2+ [extracellular space] | several | - | ERR2221213.contigs.RAST.CDS.2764 | -
CRO4t3: chromate transport out via proton antiport | chromate [cytosol] + H+ [extracellular space] <=> chromate [extracellular space] + H+ [cytosol] | several | - | ERR2221213.contigs.RAST.CDS.1472 | -
CSNt2: cytosine transport in via proton symport | cytosine [extracellular space] + H+ [extracellular space] => cytosine [cytosol] + H+ [cytosol] | several | - | ERR2221213.contigs.RAST.CDS.2428 | -
CTBTabc: Crotono-betaine ABC transport | ATP [cytosol] + crotonobetaine [extracellular space] + H2O [cytosol] => ADP [cytosol] + crotonobetaine [cytosol] + H+ [cytosol] + phosphate [cytosol] | several | - | unknown gene and ERR2221213.contigs.RAST.CDS.287 and ERR2221213.contigs.RAST.CDS.287 | -
DAPabc: M-diaminopimelic acid ABC transport | meso-2,6-Diaminoheptanedioate [extracellular space] + ATP [cytosol] + H2O [cytosol] => meso-2,6-Diaminoheptanedioate [cytosol] + ADP [cytosol] + H+ [cytosol] + phosphate [cytosol] | several | - | - | -
DDCAt: Fatty acid (dodecanoate) transport via facilitated irreversible diffusion | laurate [extracellular space] <=> laurate [cytosol] | several | - | - | -
DDGLCNt2r: 2-dehydro-3-deoxy-D-gluconate transport via proton symport, reversible | 2-Dehydro-3-deoxy-D-gluconate [extracellular space] + H+ [extracellular space] <=> 2-Dehydro-3-deoxy-D-gluconate [cytosol] + H+ [cytosol] | several | - | ERR2221213.contigs.RAST.CDS.127 | -
DRIBabc: Deoxyribose transport via ABC system | ATP [cytosol] + 2-deoxy-D-ribose [extracellular space] + H2O [cytosol] => ADP [cytosol] + 2-deoxy-D-ribose [cytosol] + H+ [cytosol] + phosphate [cytosol] | several | - | unknown gene and (ERR2221213.contigs.RAST.CDS.3645 or ERR2221213.contigs.RAST.CDS.1897) and ERR2221213.contigs.RAST.CDS.1900 and (ERR2221213.contigs.RAST.CDS.3644 or ERR2221213.contigs.RAST.CDS.3858 or ERR2221213.contigs.RAST.CDS.2238 or ERR2221213.contigs.RAST.CDS.1896) | -
ETHAt2: Ethanolamine transport in via proton symport | Ethanolamine [extracellular space] + H+ [extracellular space] => Ethanolamine [cytosol] + H+ [cytosol] | several | - | ERR2221213.contigs.RAST.CDS.2443 or ERR2221213.contigs.RAST.CDS.1267 | -
ETHSO3abc: ethanesulfonate transport via ABC system | ATP [cytosol] + ethanesulfonate [extracellular space] + H2O [cytosol] => ADP [cytosol] + ethanesulfonate [cytosol] + H+ [cytosol] + phosphate [cytosol] | several | - | ERR2221213.contigs.RAST.CDS.3878 and unknown genes | -
ETOHt2r: ethanol reversible transport via proton symport | Ethanol [extracellular space] + H+ [extracellular space] <=> Ethanol [cytosol] + H+ [cytosol] | several | - | - | -
FE2abc: iron (II) transport via ABC system | ATP [cytosol] + Fe2+ [extracellular space] + H2O [cytosol] => ADP [cytosol] + Fe2+ [cytosol] + H+ [cytosol] + phosphate [cytosol] | several | - | ERR2221213.contigs.RAST.CDS.1913 or ERR2221213.contigs.RAST.CDS.1906 or ERR2221213.contigs.RAST.CDS.3703 or ERR2221213.contigs.RAST.CDS.1741 | -
FE3abc: iron (III) transport via ABC system | ATP [cytosol] + Fe3+ [extracellular space] + H2O [cytosol] => ADP [cytosol] + Fe3+ [cytosol] + H+ [cytosol] + phosphate [cytosol] | several | 3.6.3.30 | - | -
FECRMabc: Ferrichrome transport via ABC module | ATP [cytosol] + Ferrichrome [extracellular space] + H2O [cytosol] => ADP [cytosol] + Ferrichrome [cytosol] + H+ [cytosol] + phosphate [cytosol] | several | - | ERR2221213.contigs.RAST.CDS.2094 and (ERR2221213.contigs.RAST.CDS.2092 or ERR2221213.contigs.RAST.CDS.3804) and (ERR2221213.contigs.RAST.CDS.3806 or ERR2221213.contigs.RAST.CDS.2091) | -
FOLt: Folate Transport via Proton Symport | Folate [extracellular space] + H+ [extracellular space] <=> Folate [cytosol] + H+ [cytosol] | several | - | - | -
FORt2r: formate transport in via proton symport | Formate [extracellular space] + H+ [extracellular space] <=> Formate [cytosol] + H+ [cytosol] | several | - | ERR2221213.contigs.RAST.CDS.2086 | -
FRUpts: D-fructose transport via PEP:Pyr PTS | D-Fructose [extracellular space] + Phosphoenolpyruvate [cytosol] => D-Fructose 1-phosphate [cytosol] + Pyruvate [cytosol] | several | - | ERR2221213.contigs.RAST.CDS.758 and unknown genes and ERR2221213.contigs.RAST.CDS.759 | -
FUMt2r: fumarate reversible transport via symport | Fumarate [extracellular space] + H+ [extracellular space] <=> Fumarate [cytosol] + H+ [cytosol] | several | - | ERR2221213.contigs.RAST.CDS.1462 | -
GALTpts: Galactitol transport via PEP:Pyr PTS | galactitol [extracellular space] + Phosphoenolpyruvate [cytosol] => Galactitol 1-phosphate [cytosol] + Pyruvate [cytosol] | several | - | unknown genes and ERR2221213.contigs.RAST.CDS.758 and unknown gene and ERR2221213.contigs.RAST.CDS.759 | -
GAMpts: D-glucosamine transport via PEP:Pyr PTS | D-Glucosamine [extracellular space] + Phosphoenolpyruvate [cytosol] => D-Glucosamine 6-phosphate [cytosol] + Pyruvate [cytosol] | several | - | ERR2221213.contigs.RAST.CDS.758 and ERR2221213.contigs.RAST.CDS.759 | -
GBBTNabc: gbbtn[c] ABC transport | ATP [cytosol] + gamma-butyrobetaine [extracellular space] + H2O [cytosol] => ADP [cytosol] + gamma-butyrobetaine [cytosol] + H+ [cytosol] + phosphate [cytosol] | several | - | unknown gene and ERR2221213.contigs.RAST.CDS.287 and ERR2221213.contigs.RAST.CDS.287 | -
GLCabc: D-glucose transport via ABC system | ATP [cytosol] + D-glucose [extracellular space] + H2O [cytosol] => ADP [cytosol] + D-glucose [cytosol] + H+ [cytosol] + phosphate [cytosol] | several | 3.6.3.17 | ERR2221213.contigs.RAST.CDS.911 or ERR2221213.contigs.RAST.CDS.1467 | -
GLCpts: D-glucose transport via PEP:Pyr PTS | D-glucose [extracellular space] + Phosphoenolpyruvate [cytosol] => D-Glucose 6-phosphate [cytosol] + Pyruvate [cytosol] | several | - | ERR2221213.contigs.RAST.CDS.759 and unknown genes and ERR2221213.contigs.RAST.CDS.758 and unknown gene | -
GLUt2r: L-glutamate transport via proton symport, reversible | L-glutamate [extracellular space] + H+ [extracellular space] <=> L-glutamate [cytosol] + H+ [cytosol] | several | - | ERR2221213.contigs.RAST.CDS.729 | -
GLYASNabc: Glycyl-L-asparagine transport via ABC system | ATP [cytosol] + Glycyl-L-asparagine [extracellular space] + H2O [cytosol] => ADP [cytosol] + Glycyl-L-asparagine [cytosol] + H+ [cytosol] + phosphate [cytosol] | several | - | (ERR2221213.contigs.RAST.CDS.4346 or ERR2221213.contigs.RAST.CDS.2484 or ERR2221213.contigs.RAST.CDS.1651 or ERR2221213.contigs.RAST.CDS.1681 or ERR2221213.contigs.RAST.CDS.3568 or ERR2221213.contigs.RAST.CDS.3569 or ERR2221213.contigs.RAST.CDS.631 or ERR2221213.contigs.RAST.CDS.2813) or (ERR2221213.contigs.RAST.CDS.629 or ERR2221213.contigs.RAST.CDS.1653 or ERR2221213.contigs.RAST.CDS.1683 or ERR2221213.contigs.RAST.CDS.4348) or (ERR2221213.contigs.RAST.CDS.630 or ERR2221213.contigs.RAST.CDS.1682 or ERR2221213.contigs.RAST.CDS.2485 or ERR2221213.contigs.RAST.CDS.4347 or ERR2221213.contigs.RAST.CDS.2817) or (ERR2221213.contigs.RAST.CDS.3516 or ERR2221213.contigs.RAST.CDS.2488 or ERR2221213.contigs.RAST.CDS.2782) or (ERR2221213.contigs.RAST.CDS.1657 or ERR2221213.contigs.RAST.CDS.2816 or ERR2221213.contigs.RAST.CDS.3564 or ERR2221213.contigs.RAST.CDS.1685 or ERR2221213.contigs.RAST.CDS.1656 or ERR2221213.contigs.RAST.CDS.4345 or ERR2221213.contigs.RAST.CDS.632 or ERR2221213.contigs.RAST.CDS.4328 or ERR2221213.contigs.RAST.CDS.1655) | -
GLYASPabc: Glycyl-L-aspartate transport via ABC system | ATP [cytosol] + Glycyl-L-aspartate [extracellular space] + H2O [cytosol] => ADP [cytosol] + Glycyl-L-aspartate [cytosol] + H+ [cytosol] + phosphate [cytosol] | several | - | (ERR2221213.contigs.RAST.CDS.4346 or ERR2221213.contigs.RAST.CDS.2484 or ERR2221213.contigs.RAST.CDS.1651 or ERR2221213.contigs.RAST.CDS.1681 or ERR2221213.contigs.RAST.CDS.631 or ERR2221213.contigs.RAST.CDS.3569 or ERR2221213.contigs.RAST.CDS.3568 or ERR2221213.contigs.RAST.CDS.2813) or (ERR2221213.contigs.RAST.CDS.4348 or ERR2221213.contigs.RAST.CDS.1653 or ERR2221213.contigs.RAST.CDS.1683 or ERR2221213.contigs.RAST.CDS.629) or (ERR2221213.contigs.RAST.CDS.2485 or ERR2221213.contigs.RAST.CDS.630 or ERR2221213.contigs.RAST.CDS.1682 or ERR2221213.contigs.RAST.CDS.4347 or ERR2221213.contigs.RAST.CDS.2817) or (ERR2221213.contigs.RAST.CDS.3516 or ERR2221213.contigs.RAST.CDS.2488 or ERR2221213.contigs.RAST.CDS.2782) or (ERR2221213.contigs.RAST.CDS.1655 or ERR2221213.contigs.RAST.CDS.4328 or ERR2221213.contigs.RAST.CDS.632 or ERR2221213.contigs.RAST.CDS.4345 or ERR2221213.contigs.RAST.CDS.1656 or ERR2221213.contigs.RAST.CDS.1685 or ERR2221213.contigs.RAST.CDS.2816 or ERR2221213.contigs.RAST.CDS.3564 or ERR2221213.contigs.RAST.CDS.1657) | -
GLYBabc: Glycine betaine transport via ABC system | ATP [cytosol] + glycine betaine [extracellular space] + H2O [cytosol] => ADP [cytosol] + glycine betaine [cytosol] + H+ [cytosol] + phosphate [cytosol] | several | - | (ERR2221213.contigs.RAST.CDS.287 and unknown gene and ERR2221213.contigs.RAST.CDS.287) or (ERR2221213.contigs.RAST.CDS.2124 or ERR2221213.contigs.RAST.CDS.288) or (ERR2221213.contigs.RAST.CDS.2123 or ERR2221213.contigs.RAST.CDS.286) | -
GLYC3Pabc: sn-Glycerol 3-phosphate transport via ABC system | ATP [cytosol] + Glycerol 3-phosphate [extracellular space] + H2O [cytosol] => ADP [cytosol] + Glycerol 3-phosphate [cytosol] + H+ [cytosol] + phosphate [cytosol] | several | 3.6.3.20 | ERR2221213.contigs.RAST.CDS.2551 | -
GLYC3Pt: glycerol-3-phosphate transport in via proton symport | Glycerol 3-phosphate [extracellular space] + H+ [extracellular space] <=> Glycerol 3-phosphate [cytosol] + H+ [cytosol] | several | - | ERR2221213.contigs.RAST.CDS.502 | -
GLYCYSabc: Gly-Cys ABC transporter | ATP [cytosol] + Gly-Cys [extracellular space] + H2O [cytosol] => ADP [cytosol] + Gly-Cys [cytosol] + H+ [cytosol] + phosphate [cytosol] | several | - | (ERR2221213.contigs.RAST.CDS.1651 or ERR2221213.contigs.RAST.CDS.4346 or ERR2221213.contigs.RAST.CDS.2484 or ERR2221213.contigs.RAST.CDS.2813 or ERR2221213.contigs.RAST.CDS.1681 or ERR2221213.contigs.RAST.CDS.3569 or ERR2221213.contigs.RAST.CDS.631 or ERR2221213.contigs.RAST.CDS.3568) or (ERR2221213.contigs.RAST.CDS.4348 or ERR2221213.contigs.RAST.CDS.1683 or ERR2221213.contigs.RAST.CDS.1653 or ERR2221213.contigs.RAST.CDS.629) or (ERR2221213.contigs.RAST.CDS.2817 or ERR2221213.contigs.RAST.CDS.1682 or ERR2221213.contigs.RAST.CDS.630 or ERR2221213.contigs.RAST.CDS.2485 or ERR2221213.contigs.RAST.CDS.4347) or (ERR2221213.contigs.RAST.CDS.2488 or ERR2221213.contigs.RAST.CDS.3516 or ERR2221213.contigs.RAST.CDS.2782) or (ERR2221213.contigs.RAST.CDS.1655 or ERR2221213.contigs.RAST.CDS.4328 or ERR2221213.contigs.RAST.CDS.632 or ERR2221213.contigs.RAST.CDS.4345 or ERR2221213.contigs.RAST.CDS.1656 or ERR2221213.contigs.RAST.CDS.1685 or ERR2221213.contigs.RAST.CDS.3564 or ERR2221213.contigs.RAST.CDS.2816 or ERR2221213.contigs.RAST.CDS.1657) | -
GLYGLNabc: Glycyl-L-glutamine transport via ABC system | ATP [cytosol] + Glycyl-L-glutamine [extracellular space] + H2O [cytosol] => ADP [cytosol] + Glycyl-L-glutamine [cytosol] + H+ [cytosol] + phosphate [cytosol] | several | - | (ERR2221213.contigs.RAST.CDS.3568 or ERR2221213.contigs.RAST.CDS.631 or ERR2221213.contigs.RAST.CDS.3569 or ERR2221213.contigs.RAST.CDS.1681 or ERR2221213.contigs.RAST.CDS.2813 or ERR2221213.contigs.RAST.CDS.2484 or ERR2221213.contigs.RAST.CDS.4346 or ERR2221213.contigs.RAST.CDS.1651) or (ERR2221213.contigs.RAST.CDS.4348 or ERR2221213.contigs.RAST.CDS.629 or ERR2221213.contigs.RAST.CDS.1653 or ERR2221213.contigs.RAST.CDS.1683) or (ERR2221213.contigs.RAST.CDS.4347 or ERR2221213.contigs.RAST.CDS.2485 or ERR2221213.contigs.RAST.CDS.1682 or ERR2221213.contigs.RAST.CDS.630 or ERR2221213.contigs.RAST.CDS.2817) or (ERR2221213.contigs.RAST.CDS.2782 or ERR2221213.contigs.RAST.CDS.3516 or ERR2221213.contigs.RAST.CDS.2488) or (ERR2221213.contigs.RAST.CDS.4345 or ERR2221213.contigs.RAST.CDS.4328 or ERR2221213.contigs.RAST.CDS.632 or ERR2221213.contigs.RAST.CDS.1655 or ERR2221213.contigs.RAST.CDS.1657 or ERR2221213.contigs.RAST.CDS.2816 or ERR2221213.contigs.RAST.CDS.3564 or ERR2221213.contigs.RAST.CDS.1656 or ERR2221213.contigs.RAST.CDS.1685) | -
GLYGLUabc: Glycyl-L-glutamate transport via ABC system | ATP [cytosol] + Glycyl-L-glutamate [extracellular space] + H2O [cytosol] => ADP [cytosol] + Glycyl-L-glutamate [cytosol] + H+ [cytosol] + phosphate [cytosol] | several | - | (ERR2221213.contigs.RAST.CDS.2813 or ERR2221213.contigs.RAST.CDS.631 or ERR2221213.contigs.RAST.CDS.3569 or ERR2221213.contigs.RAST.CDS.3568 or ERR2221213.contigs.RAST.CDS.1681 or ERR2221213.contigs.RAST.CDS.1651 or ERR2221213.contigs.RAST.CDS.2484 or ERR2221213.contigs.RAST.CDS.4346) or (ERR2221213.contigs.RAST.CDS.1683 or ERR2221213.contigs.RAST.CDS.1653 or ERR2221213.contigs.RAST.CDS.629 or ERR2221213.contigs.RAST.CDS.4348) or (ERR2221213.contigs.RAST.CDS.630 or ERR2221213.contigs.RAST.CDS.1682 or ERR2221213.contigs.RAST.CDS.2485 or ERR2221213.contigs.RAST.CDS.4347 or ERR2221213.contigs.RAST.CDS.2817) or (ERR2221213.contigs.RAST.CDS.3516 or ERR2221213.contigs.RAST.CDS.2488 or ERR2221213.contigs.RAST.CDS.2782) or (ERR2221213.contigs.RAST.CDS.1656 or ERR2221213.contigs.RAST.CDS.1685 or ERR2221213.contigs.RAST.CDS.2816 or ERR2221213.contigs.RAST.CDS.3564 or ERR2221213.contigs.RAST.CDS.1657 or ERR2221213.contigs.RAST.CDS.1655 or ERR2221213.contigs.RAST.CDS.4328 or ERR2221213.contigs.RAST.CDS.632 or ERR2221213.contigs.RAST.CDS.4345) | -